# Glycerophospholipid metabolism - Acropora millepora
KEGG pathway amil00564
Organism: Acropora millepora (Eukaryotes > Animals > other Eumetazoa > Cnidarians)
Projected from a reference pathway through KEGG orthologs, so not all of it need apply to this organism.
Class: Metabolism > Lipid metabolism

Phosphatidylcholine (PC) biosynthesis, choline => PC (module M00090, complete in this genome)
1. Choline => Choline phosphate. ATP + Choline <=> ADP + Choline phosphate (R01021, EC 2.7.1.32). Catalysed by choline/ethanolamine kinase: 114964643.
2. Choline phosphate => CDP-choline. CTP + Choline phosphate <=> Diphosphate + CDP-choline (R01890, EC 2.7.7.15). Catalysed by choline-phosphate cytidylyltransferase: 114954702.
3. CDP-choline => Phosphatidylcholine. CDP-choline + 1,2-Diacyl-sn-glycerol <=> CMP + Phosphatidylcholine (R01321, EC 2.7.8.2). Catalysed by choline/ethanolamine phosphotransferase: 114956904.

Phosphatidylcholine (PC) biosynthesis, PE => PC (module M00091, complete in this genome)
1. Phosphatidylethanolamine => Phosphatidyl-N-methylethanolamine. S-Adenosyl-L-methionine + Phosphatidylethanolamine <=> S-Adenosyl-L-homocysteine + Phosphatidyl-N-methylethanolamine (R02056, EC 2.1.1.17). Catalysed by phosphatidylethanolamine/phosphatidyl-N-methylethanolamine N-methyltransferase: 114962955.
2. Phosphatidyl-N-methylethanolamine => Phosphatidyl-N-dimethylethanolamine. S-Adenosyl-L-methionine + Phosphatidyl-N-methylethanolamine <=> S-Adenosyl-L-homocysteine + Phosphatidyl-N-dimethylethanolamine (R03424, EC 2.1.1.71). Catalysed by phosphatidylethanolamine/phosphatidyl-N-methylethanolamine N-methyltransferase: 114962955.
3. Phosphatidyl-N-dimethylethanolamine => Phosphatidylcholine. S-Adenosyl-L-methionine + Phosphatidyl-N-dimethylethanolamine <=> S-Adenosyl-L-homocysteine + Phosphatidylcholine (R01320, EC 2.1.1.71). Catalysed by phosphatidylethanolamine/phosphatidyl-N-methylethanolamine N-methyltransferase: 114962955.

Phosphatidylethanolamine (PE) biosynthesis, ethanolamine => PE (module M00092, complete in this genome)
1. Ethanolamine => Ethanolamine phosphate. ATP + Ethanolamine <=> ADP + Ethanolamine phosphate (R01468, EC 2.7.1.82). Catalysed by ethanolamine kinase: 114956892; choline/ethanolamine kinase: 114964643.
2. Ethanolamine phosphate => CDP-ethanolamine. CTP + Ethanolamine phosphate <=> Diphosphate + CDP-ethanolamine (R02038, EC 2.7.7.14). Catalysed by ethanolamine-phosphate cytidylyltransferase: 114960112.
3. CDP-ethanolamine => Phosphatidylethanolamine. CDP-ethanolamine + 1,2-Diacyl-sn-glycerol <=> CMP + Phosphatidylethanolamine (R02057, EC 2.7.8.1). Catalysed by ethanolaminephosphotransferase: 114964063; choline/ethanolamine phosphotransferase: 114956904.

Phosphatidylethanolamine (PE) biosynthesis, PA => PS => PE (module M00093, partly present)
1. Phosphatidate => CDP-diacylglycerol. CTP + Phosphatidate <=> Diphosphate + CDP-diacylglycerol (R01799, EC 2.7.7.41). Catalysed by phosphatidate cytidylyltransferase: 114948611.
2. CDP-diacylglycerol => Phosphatidylserine. Reaction R01800. No gene is listed for this step.
3. Phosphatidylserine => Phosphatidylethanolamine. Phosphatidylserine <=> Phosphatidylethanolamine + CO2 (R02055, EC 4.1.1.65). Catalysed by phosphatidylserine decarboxylase: 114960215, 114962664, 114962665, 114962666, 114962667, 114962668, 114962669, 114962696, 114974027, 122953568, 122953575, 122953577, 122953584, 122953586, 122953589.

Further reactions
- Phosphatidylcholine => Phosphatidate. Phosphatidylcholine + H2O <=> Phosphatidate + Choline (R01310, EC 3.1.4.4). Catalysed by phospholipase D1/2: 114962982, 114967584; phospholipase D3/4: 114968391.
- Phosphatidate => 1,2-Diacyl-sn-glycerol. Phosphatidate + H2O <=> 1,2-Diacyl-sn-glycerol + Orthophosphate (R02239, EC 3.1.3.4). Catalysed by phospholipid phosphatase: 114956521, 114971684, 114971685; phosphatidate phosphatase LPIN: 114970304; diacylglycerol diphosphate phosphatase / phosphatidate phosphatase: 114960309, 122957160, 122957203, 122957208.
- 1,2-Diacyl-sn-glycerol => Phosphatidate. ATP + 1,2-Diacyl-sn-glycerol <=> ADP + Phosphatidate (R02240, EC 2.7.1.107). Catalysed by diacylglycerol kinase (ATP): 114947317, 114957008, 114963781, 114964729, 114977711.
- Phosphatidylcholine => 1-Acyl-sn-glycero-3-phosphocholine. Phosphatidylcholine + H2O <=> 1-Acyl-sn-glycero-3-phosphocholine + Fatty acid (R01315, EC 3.1.1.4). Catalysed by secretory phospholipase A2: 114954560, 114965892, 114967890, 114968236, 114968237, 114968251, 114970371, 114972117, 114976439, 122949443; phospholipase B1, membrane-associated: 114957822; cytosolic phospholipase A2: 114953254, 114953566.
- 1-Acyl-sn-glycero-3-phosphocholine => Phosphatidylcholine. Acyl-CoA + 1-Acyl-sn-glycero-3-phosphocholine <=> CoA + Phosphatidylcholine (R01318, EC 2.3.1.23). Catalysed by lysophosphatidylcholine acyltransferase / lyso-PAF acetyltransferase: 114950843, 114950844; lysophospholipid acyltransferase 5: 114954772, 114954794.
- 1-Acyl-sn-glycero-3-phosphocholine => sn-Glycero-3-phosphocholine. 1-Acyl-sn-glycero-3-phosphocholine + H2O <=> sn-Glycero-3-phosphocholine + Fatty acid (R02746, EC 3.1.1.5). Catalysed by lysophospholipase III: 114959083, 114968590, 114968619, 122955993; phospholipase B1, membrane-associated: 114957822; lysophospholipid hydrolase: 114962784.
- sn-Glycero-3-phosphocholine => sn-Glycerol 3-phosphate + Choline. sn-Glycero-3-phosphocholine + H2O <=> Choline + sn-Glycerol 3-phosphate (R01030, EC 3.1.4.46). Catalysed by glycerophosphoryl diester phosphodiesterase: 114956788, 122947637.
- sn-Glycerol 3-phosphate <=> Glycerone phosphate. sn-Glycerol 3-phosphate + NAD+ <=> Glycerone phosphate + NADH + H+ (R00842, EC 1.1.1.8). Catalysed by glycerol-3-phosphate dehydrogenase (NAD+): 114946962.
- Glycerone phosphate => Acylglycerone phosphate. Acyl-CoA + Glycerone phosphate <=> CoA + Acylglycerone phosphate (R01013, EC 2.3.1.42). Catalysed by glyceronephosphate O-acyltransferase: 114956368, 122947507.
- 1-Acyl-sn-glycerol 3-phosphate => Phosphatidate. Phosphatidate + CoA <=> 1-Acyl-sn-glycerol 3-phosphate + Acyl-CoA (R02241, EC 2.3.1.51). Catalysed by lysophosphatidate acyltransferase: 114961628; lysocardiolipin and lysophospholipid acyltransferase: 114947493; lysophospholipid acyltransferase 1/2: 114961264, 114961266; lysophosphatidic acid acyltransferase / lysophosphatidylinositol acyltransferase: 114963859; lysophosphatidiate acyltransferase: 114968592.
- sn-Glycerol 3-phosphate <=> Glycerone phosphate. sn-Glycerol 3-phosphate + FAD <=> Glycerone phosphate + FADH2 (R00848, EC 1.1.5.3). Catalysed by glycerol-3-phosphate dehydrogenase: 114967997.
- sn-Glycerol 3-phosphate => 1-Acyl-sn-glycerol 3-phosphate. sn-Glycerol 3-phosphate + Acyl-CoA <=> 1-Acyl-sn-glycerol 3-phosphate + CoA (R00851, EC 2.3.1.15). Catalysed by glycerol-3-phosphate O-acyltransferase 1/2: 114976602; glycerol-3-phosphate O-acyltransferase 3/4: 114961075.
- CDP-glycerol => sn-Glycerol 3-phosphate. CDP-glycerol + H2O <=> CMP + sn-Glycerol 3-phosphate (R00855, EC 3.6.1.16). Catalysed by manganese-dependent ADP-ribose/CDP-alcohol diphosphatase: 114976828.
- 2-Acyl-sn-glycero-3-phosphocholine => sn-Glycero-3-phosphocholine. 2-Acyl-sn-glycero-3-phosphocholine + H2O <=> sn-Glycero-3-phosphocholine + Fatty acid (R02747, EC 3.1.1.5). Catalysed by lysophospholipase II: 114958001; phospholipase B1, membrane-associated: 114957822; lysophospholipid hydrolase: 114962784.
- Phosphatidylethanolamine => Phosphatidate. Phosphatidylethanolamine + H2O <=> Ethanolamine + Phosphatidate (R02051, EC 3.1.4.4). Catalysed by phospholipase D1/2: 114962982, 114967584; phospholipase D3/4: 114968391.
- Phosphatidylethanolamine => Ethanolamine phosphate + 1,2-Diacyl-sn-glycerol. Phosphatidylethanolamine + H2O <=> 1,2-Diacyl-sn-glycerol + Ethanolamine phosphate (R02052, EC 3.1.4.62). Catalysed by ceramide phosphoethanolamine synthase / phosphatidylethanolamine phospholipase C: 114968247.
- Ethanolamine phosphate => Acetaldehyde. Ethanolamine phosphate + H2O <=> Acetaldehyde + Ammonia + Orthophosphate (R00748, EC 4.2.3.2). Catalysed by ethanolamine-phosphate phospho-lyase: 114955058.
- Ethanolamine phosphate => N-Methylethanolamine phosphate. S-Adenosyl-L-methionine + Ethanolamine phosphate <=> S-Adenosyl-L-homocysteine + N-Methylethanolamine phosphate (R02037, EC 2.1.1.103). Catalysed by phosphoethanolamine N-methyltransferase: 114954163, 114961064.
- N-Methylethanolamine phosphate => Phosphodimethylethanolamine. S-Adenosyl-L-methionine + N-Methylethanolamine phosphate <=> S-Adenosyl-L-homocysteine + Phosphodimethylethanolamine (R06868, EC 2.1.1.103). Catalysed by phosphoethanolamine N-methyltransferase: 114954163, 114961064.
- Phosphodimethylethanolamine => Choline phosphate. S-Adenosyl-L-methionine + Phosphodimethylethanolamine <=> S-Adenosyl-L-homocysteine + Choline phosphate (R06869, EC 2.1.1.103). Catalysed by phosphoethanolamine N-methyltransferase: 114954163, 114961064.
- Phosphatidylethanolamine => 1-Acyl-sn-glycero-3-phosphoethanolamine. Phosphatidylethanolamine + H2O <=> 1-Acyl-sn-glycero-3-phosphoethanolamine + Fatty acid (R02053, EC 3.1.1.4). Catalysed by secretory phospholipase A2: 114954560, 114965892, 114967890, 114968236, 114968237, 114968251, 114970371, 114972117, 114976439, 122949443; phospholipase B1, membrane-associated: 114957822; cytosolic phospholipase A2: 114953254, 114953566.
- 1-Acyl-sn-glycero-3-phosphoethanolamine => sn-Glycero-3-phosphoethanolamine. 1-Acyl-sn-glycero-3-phosphoethanolamine + H2O <=> Fatty acid + sn-Glycero-3-phosphoethanolamine (R03416, EC 3.1.1.5). Catalysed by phospholipase B1, membrane-associated: 114957822; lysophospholipid hydrolase: 114962784.
- sn-Glycero-3-phosphoethanolamine => Ethanolamine + sn-Glycerol 3-phosphate. sn-Glycero-3-phosphoethanolamine + H2O <=> Ethanolamine + sn-Glycerol 3-phosphate (R01470, EC 3.1.4.46). Catalysed by glycerophosphoryl diester phosphodiesterase: 114956788, 122947637.
- 1-Acyl-sn-glycero-3-phosphoethanolamine => Phosphatidylethanolamine. Phosphatidylethanolamine + CoA <=> 1-Acyl-sn-glycero-3-phosphoethanolamine + Acyl-CoA (R04480, EC 2.3.1.23). Catalysed by lysophospholipid acyltransferase 5: 114954772, 114954794; lysophospholipid acyltransferase 1/2: 114961264, 114961266.
- 2-Acyl-sn-glycero-3-phosphoethanolamine => sn-Glycero-3-phosphoethanolamine. 2-Acyl-sn-glycero-3-phosphoethanolamine + H2O <=> Fatty acid + sn-Glycero-3-phosphoethanolamine (R03417, EC 3.1.1.5). Catalysed by lysophospholipase II: 114958001; phospholipase B1, membrane-associated: 114957822; lysophospholipid hydrolase: 114962784.
- Phosphatidylethanolamine => Phosphatidylserine. Phosphatidylethanolamine + L-Serine <=> Phosphatidylserine + Ethanolamine (R07376, EC 2.7.8.29). Catalysed by phosphatidylserine synthase 2: 114956887.
- CDP-diacylglycerol => Phosphatidylglycerophosphate. CDP-diacylglycerol + sn-Glycerol 3-phosphate <=> CMP + Phosphatidylglycerophosphate (R01801, EC 2.7.8.5). Catalysed by CDP-diacylglycerol---glycerol-3-phosphate 3-phosphatidyltransferase: 114953155.
- CDP-diacylglycerol + Phosphatidylglycerol => Cardiolipin. Phosphatidylglycerol + CDP-diacylglycerol <=> Cardiolipin + CMP (R02030, EC 2.7.8.41). Catalysed by cardiolipin synthase (CMP-forming): 114975670.
- Monolysocardiolipin => Cardiolipin. Acyl-CoA + Monolysocardiolipin <=> CoA + Cardiolipin (R09037, EC 2.3.1.-). Catalysed by monolysocardiolipin acyltransferase: 114956646; lysocardiolipin and lysophospholipid acyltransferase: 114947493.
- CDP-diacylglycerol => 1-Phosphatidyl-D-myo-inositol. CDP-diacylglycerol + myo-Inositol <=> CMP + 1-Phosphatidyl-D-myo-inositol (R01802, EC 2.7.8.11). Catalysed by CDP-diacylglycerol--inositol 3-phosphatidyltransferase: 114960225, 114963291.
- 1-Acylglycerophosphoinositol => 1-Phosphatidyl-D-myo-inositol. Acyl-CoA + 1-Acylglycerophosphoinositol <=> CoA + 1-Phosphatidyl-D-myo-inositol (R09034, EC 2.3.1.-). Catalysed by lysocardiolipin and lysophospholipid acyltransferase: 114947493; lysophospholipid acyltransferase 7: 114958222; lysophosphatidic acid acyltransferase / lysophosphatidylinositol acyltransferase: 114963859.
- 1-Acyl-sn-glycero-3-phosphoserine => Phosphatidylserine. Acyl-CoA + 1-Acyl-sn-glycero-3-phosphoserine <=> CoA + Phosphatidylserine (R09035, EC 2.3.1.-). Catalysed by lysophospholipid acyltransferase 5: 114954772, 114954794; lysophospholipid acyltransferase 1/2: 114961264, 114961266.
- 1-Acyl-sn-glycero-3-phosphoglycerol => Phosphatidylglycerol. Acyl-CoA + 1-Acyl-sn-glycero-3-phosphoglycerol <=> CoA + Phosphatidylglycerol (R09036, EC 2.3.1.-). Catalysed by lysophosphatidylcholine acyltransferase / lyso-PAF acetyltransferase: 114950843, 114950844; lysocardiolipin and lysophospholipid acyltransferase: 114947493.

Modules complete in this genome
- Phosphatidylcholine (PC) biosynthesis, choline => PC (M00090)
- Phosphatidylcholine (PC) biosynthesis, PE => PC (M00091)
- Phosphatidylethanolamine (PE) biosynthesis, ethanolamine => PE (M00092)
